Pathway: Peroxisome - Macrococcoides caseolyticum
KEGG pathway mcl04146
Organism: Macrococcoides caseolyticum (Prokaryotes > Bacteria > Bacilli > Macrococcoides)
Projected from a reference pathway through KEGG orthologs, so not all of it need apply to this organism.
Class: Cellular Processes > Transport and catabolism

[Genes]
  citC (MCCL_1361): isocitrate dehydrogenase [K00031; EC 1.1.1.42]
  katA (MCCL_0056): catalase [K03781; EC 1.11.1.6]
  MCCL_0080: catalase homolog [K03781; EC 1.11.1.6]
  sodA (MCCL_1200): superoxide dismutase SodA [K04564; EC 1.15.1.1]
